Myo-inositol degradation into D-glucuronate in Callorhinus ursinus

Class: Polyol metabolism. Proteins placed by automatic annotation (unreviewed entries).

Sub-pathway: D-glucuronate from myo-inositol
Step 1 of 1: inositol oxygenase (EC 1.13.99.1). Genes: MIOX (A0A3Q7N6T7)
  myo-inositol + O2 = D-glucuronate + H2O + H(+) [RHEA:23696]
